Protoporphyrin-IX biosynthesis in Shewanella canadensis

Class: Porphyrin-containing compound metabolism. Proteins placed by automatic annotation (unreviewed entries).

Sub-pathway: 5-aminolevulinate from L-glutamyl-tRNA(Glu)
Step 1 of 2: glutamyl-tRNA reductase (EC 1.2.1.70). Genes: hemA (EKG38_20485, A0A3S0K739)
  (S)-4-amino-5-oxopentanoate + tRNA(Glu) + NADP(+) = L-glutamyl-tRNA(Glu) + NADPH + H(+) [RHEA:12344]
Step 2 of 2: glutamate-1-semialdehyde 2,1-aminomutase (EC 5.4.3.8). Genes: hemL (EKG38_08620, A0A431WU59)
  (S)-4-amino-5-oxopentanoate = 5-aminolevulinate [RHEA:14265]

Sub-pathway: coproporphyrinogen-III from 5-aminolevulinate
Step 1 of 4: porphobilinogen synthase (EC 4.2.1.24). Genes: hemB (EKG38_17385, A0A431WQR4)
  2 5-aminolevulinate = porphobilinogen + 2 H2O + H(+) [RHEA:24064]
Step 2 of 4: hydroxymethylbilane synthase (EC 2.5.1.61). Genes: hemC (EKG38_24300, A0A3S0KQG3)
  4 porphobilinogen + H2O = hydroxymethylbilane + 4 NH4(+) [RHEA:13185]
Step 3 of 4: uroporphyrinogen-III synthase (EC 4.2.1.75). Genes: EKG38_24305 (A0A431WK04)
  hydroxymethylbilane = uroporphyrinogen III + H2O [RHEA:18965]
Step 4 of 4: uroporphyrinogen decarboxylase (EC 4.1.1.37). Genes: hemE (EKG38_00130, A0A431WY53)
  uroporphyrinogen III + 4 H(+) = coproporphyrinogen III + 4 CO2 [RHEA:19865]

Sub-pathway: protoporphyrinogen-IX from coproporphyrinogen-III (AdoMet route)
Step 1 of 1: coproporphyrinogen dehydrogenase (EC 1.3.98.3). Genes: hemN (EKG38_15060, A0A431WSR2)
  coproporphyrinogen III + 2 S-adenosyl-L-methionine = protoporphyrinogen IX + 2 5'-deoxyadenosine + 2 L-methionine + 2 CO2 [RHEA:15425]

Sub-pathway: protoporphyrinogen-IX from coproporphyrinogen-III (O2 route)
Step 1 of 1: coproporphyrinogen oxidase (EC 1.3.3.3). Genes: hemF (EKG38_21825, A0A3S0IJZ3)
  coproporphyrinogen III + O2 + 2 H(+) = protoporphyrinogen IX + 2 CO2 + 2 H2O [RHEA:18257]

Sub-pathway: protoporphyrin-IX from protoporphyrinogen-IX
Step 1 of 1: protoporphyrinogen IX dehydrogenase (quinone) (EC 1.3.5.3). Genes: hemG (EKG38_21755, A0A431WMG5), hemG (EKG38_21745, A0A431WNA6)
  protoporphyrinogen IX + 3 a ubiquinone = protoporphyrin IX + 3 a ubiquinol [RHEA:63936]
  protoporphyrinogen IX + 3 a menaquinone = protoporphyrin IX + 3 a menaquinol [RHEA:27409]
  protoporphyrinogen IX + 3 a quinone = protoporphyrin IX + 3 a quinol [RHEA:65032]
Step 1 of 1: protoporphyrinogen IX dehydrogenase (quinone) (EC 1.3.5.3). Genes: hemG (EKG38_05040, A0A431WX64)
  protoporphyrinogen IX + 3 a quinone = protoporphyrin IX + 3 a quinol [RHEA:65032]
  protoporphyrinogen IX + 3 a menaquinone = protoporphyrin IX + 3 a menaquinol [RHEA:27409]
  protoporphyrinogen IX + 3 a ubiquinone = protoporphyrin IX + 3 a ubiquinol [RHEA:63936]
